Organism: Miscanthus sinensis
Source: MapMan bin assignment (PLAZA 5.0)

Genes assigned to this bin (1):
- Misin07G446600

MapMan bin: Protein modification > glycosylation > N-linked glycosylation > dolichol-phosphate-linked oligosaccharide precursor assembly > alpha-1,3-glucosyltransferase (ALG8)
Identifier: 18.1.1.4.10
Parent bin: Protein modification > glycosylation > N-linked glycosylation > dolichol-phosphate-linked oligosaccharide precursor assembly
